Gorai.010G110000 targets
Gossypium raimondii, PlantRegMap

Method: promoter scan with the factor's binding motif, no further support

Genes with the motif in their promoter (752):
Gorai.007G288500, Gorai.001G006100, Gorai.010G109200, Gorai.009G315000, Gorai.013G233100, Gorai.013G003000, Gorai.013G208300, Gorai.002G078600, Gorai.003G165900, Gorai.006G241600, Gorai.011G289900, Gorai.001G254900, Gorai.003G060200, Gorai.011G112700, Gorai.004G283300, Gorai.009G347500, Gorai.003G013600, Gorai.009G022500, Gorai.009G335800, Gorai.003G172800, Gorai.006G158500, Gorai.013G144900, Gorai.003G124400, Gorai.006G154900, Gorai.011G169000,
Gorai.001G204200, Gorai.009G111900, Gorai.N027300, Gorai.001G119600, Gorai.010G000600, Gorai.001G233500, Gorai.007G017400, Gorai.013G052200, Gorai.007G246300, Gorai.011G124600, Gorai.002G216000, Gorai.009G375700, Gorai.008G287300, Gorai.005G130800, Gorai.007G332200, Gorai.010G076700, Gorai.006G037700, Gorai.009G052500, Gorai.008G167300, Gorai.007G054700, Gorai.013G160800, Gorai.007G042400, Gorai.005G112000, Gorai.006G056200, Gorai.001G217800,
Gorai.007G308700, Gorai.010G052900, Gorai.011G098500, Gorai.008G214200, Gorai.001G051900, Gorai.008G092300, Gorai.005G015300, Gorai.007G150600, Gorai.008G104500, Gorai.002G230600, Gorai.007G246500, Gorai.008G296100, Gorai.009G204400, Gorai.008G282800, Gorai.006G154500, Gorai.001G174600, Gorai.010G255300, Gorai.007G301100, Gorai.001G038900, Gorai.002G116700, Gorai.001G096700, Gorai.001G102000, Gorai.006G123200, Gorai.005G231300, Gorai.008G197900,
Gorai.006G179800, Gorai.005G060500, Gorai.006G229500, Gorai.007G143000, Gorai.005G056000, Gorai.001G201900, Gorai.013G196200, Gorai.009G424700, Gorai.006G167800, Gorai.013G020800, Gorai.001G074000, Gorai.009G417500, Gorai.011G293200, Gorai.009G341100, Gorai.002G057500, Gorai.007G149700, Gorai.011G256600, Gorai.004G002400, Gorai.002G248000, Gorai.013G072200, Gorai.012G061100, Gorai.006G008500, Gorai.003G003000, Gorai.008G118300, Gorai.009G069000,
Gorai.011G179000, Gorai.008G011300, Gorai.009G302200, Gorai.009G280800, Gorai.011G137900, Gorai.001G141700, Gorai.012G105300, Gorai.004G064200, Gorai.005G193700, Gorai.009G114300, Gorai.011G131600, Gorai.009G051600, Gorai.005G169700, Gorai.009G297700, Gorai.011G071800, Gorai.004G189100, Gorai.007G344500, Gorai.006G151200, Gorai.011G009300, Gorai.009G272800, Gorai.008G166400, Gorai.006G098600, Gorai.007G090700, Gorai.008G000400, Gorai.002G171800,
Gorai.008G186500, Gorai.009G189100, Gorai.009G223800, Gorai.010G202100, Gorai.012G124400, Gorai.007G172500, Gorai.008G255600, Gorai.001G117900, Gorai.011G121700, Gorai.010G155400, Gorai.009G333200, Gorai.007G001800, Gorai.002G144000, Gorai.004G255000, Gorai.007G215000, Gorai.008G012800, Gorai.004G193400, Gorai.002G135800, Gorai.009G413900, Gorai.009G359700, Gorai.006G066800, Gorai.005G200300, Gorai.005G229300, Gorai.005G182800, Gorai.011G074400,
Gorai.002G023200, Gorai.011G038600, Gorai.007G192600, Gorai.006G033300, Gorai.005G146100, Gorai.012G176200, Gorai.008G076000, Gorai.010G105500, Gorai.011G037400, Gorai.001G232300, Gorai.007G145700, Gorai.013G053200, Gorai.001G199300, Gorai.001G259100, Gorai.011G045200, Gorai.010G073600, Gorai.009G039300, Gorai.010G162500, Gorai.003G175300, Gorai.007G296900, Gorai.009G340700, Gorai.001G028200, Gorai.013G093600, Gorai.009G063200, Gorai.008G182700,
Gorai.011G193500, Gorai.009G142000, Gorai.011G038800, Gorai.011G077800, Gorai.010G194100, Gorai.009G445300, Gorai.003G009600, Gorai.006G232300, Gorai.002G253800, Gorai.001G182000, Gorai.013G231000, Gorai.011G075200, Gorai.011G040700, Gorai.006G233000, Gorai.008G105000, Gorai.009G101000, Gorai.003G037000, Gorai.002G120800, Gorai.013G249200, Gorai.006G080500, Gorai.008G136400, Gorai.013G241400, Gorai.009G268800, Gorai.013G092200, Gorai.009G242900,
Gorai.003G166900, Gorai.011G042600, Gorai.007G227700, Gorai.011G230200, Gorai.010G053200, Gorai.001G175100, Gorai.012G169700, Gorai.003G171400, Gorai.007G162100, Gorai.006G099700, Gorai.009G328200, Gorai.013G049800, Gorai.005G262300, Gorai.009G236300, Gorai.004G160400, Gorai.002G030100, Gorai.005G199800, Gorai.011G009200, Gorai.003G055800, Gorai.009G073600, Gorai.013G183300, Gorai.007G321100, Gorai.010G024900, Gorai.003G129000, Gorai.003G183100,
Gorai.013G158000, Gorai.006G261200, Gorai.008G164400, Gorai.006G006800, Gorai.007G189800, Gorai.008G227000, Gorai.004G208500, Gorai.009G025900, Gorai.010G137900, Gorai.007G034800, Gorai.006G024700, Gorai.001G038300, Gorai.001G136800, Gorai.005G152900, Gorai.004G166400, Gorai.006G024800, Gorai.009G316700, Gorai.011G070600, Gorai.006G050300, Gorai.009G193400, Gorai.006G265600, Gorai.013G264900, Gorai.008G100000, Gorai.002G210900, Gorai.002G096600,
Gorai.003G151100, Gorai.013G024800, Gorai.007G335200, Gorai.007G312100, Gorai.006G085400, Gorai.010G129300, Gorai.009G275200, Gorai.008G053700, Gorai.008G095700, Gorai.011G279500, Gorai.007G192700, Gorai.006G071200, Gorai.004G105500, Gorai.007G221700, Gorai.006G181900, Gorai.009G086800, Gorai.009G440000, Gorai.001G244400, Gorai.002G209600, Gorai.011G039100, Gorai.005G206200, Gorai.003G091500, Gorai.005G228400, Gorai.008G104300, Gorai.004G241800,
Gorai.012G036600, Gorai.011G255100, Gorai.011G051800, Gorai.013G113700, Gorai.003G162400, Gorai.011G154700, Gorai.007G149800, Gorai.007G251400, Gorai.005G205500, Gorai.008G079800, Gorai.007G265100, Gorai.013G191400, Gorai.008G287600, Gorai.004G146800, Gorai.013G246900, Gorai.011G019800, Gorai.010G108300, Gorai.006G127900, Gorai.001G204900, Gorai.008G295800, Gorai.008G225100, Gorai.001G061200, Gorai.007G216800, Gorai.010G082000, Gorai.002G172700,
Gorai.007G048300, Gorai.010G086000, Gorai.007G082700, Gorai.011G294900, Gorai.008G192800, Gorai.003G096500, Gorai.008G091700, Gorai.011G095900, Gorai.002G235200, Gorai.001G204100, Gorai.005G008800, Gorai.010G234000, Gorai.008G107900, Gorai.012G156100, Gorai.005G127900, Gorai.011G119800, Gorai.009G423900, Gorai.013G109600, Gorai.005G216000, Gorai.009G201500, Gorai.007G296800, Gorai.010G149700, Gorai.003G088000, Gorai.003G035500, Gorai.008G042200,
Gorai.011G081700, Gorai.006G178900, Gorai.007G148800, Gorai.009G224400, Gorai.001G215500, Gorai.002G009200, Gorai.004G115800, Gorai.004G219100, Gorai.007G081400, Gorai.009G079200, Gorai.011G176900, Gorai.005G211500, Gorai.007G187800, Gorai.011G127300, Gorai.005G088200, Gorai.007G011800, Gorai.006G155200, Gorai.009G114500, Gorai.010G157100, Gorai.003G023900, Gorai.008G091500, Gorai.001G038700, Gorai.003G113600, Gorai.013G178300, Gorai.009G441400,
Gorai.007G274900, Gorai.001G177700, Gorai.009G293700, Gorai.011G052100, Gorai.004G241600, Gorai.012G088500, Gorai.002G128400, Gorai.001G191000, Gorai.001G005200, Gorai.N000500, Gorai.001G016100, Gorai.011G022100, Gorai.005G006000, Gorai.003G181100, Gorai.013G107700, Gorai.003G013300, Gorai.008G274400, Gorai.003G126300, Gorai.005G253200, Gorai.009G047900, Gorai.009G401300, Gorai.002G019900, Gorai.009G267700, Gorai.006G134800, Gorai.009G161500,
Gorai.010G017300, Gorai.009G112400, Gorai.008G076400, Gorai.008G008500, Gorai.002G030500, Gorai.006G220100, Gorai.010G018200, Gorai.013G165900, Gorai.004G245000, Gorai.009G084300, Gorai.012G005300, Gorai.012G017900, Gorai.007G235300, Gorai.010G056500, Gorai.002G191000, Gorai.009G115700, Gorai.004G256700, Gorai.002G263900, Gorai.012G082400, Gorai.011G049500, Gorai.007G086500, Gorai.001G130500, Gorai.010G073300, Gorai.012G011200, Gorai.009G419500,
Gorai.007G198400, Gorai.001G050500, Gorai.009G271000, Gorai.005G061600, Gorai.006G012900, Gorai.008G142400, Gorai.010G241700, Gorai.002G105900, Gorai.010G095400, Gorai.003G037300, Gorai.004G050500, Gorai.012G049600, Gorai.007G364200, Gorai.010G140200, Gorai.010G160600, Gorai.007G059700, Gorai.013G087800, Gorai.003G158300, Gorai.010G124500, Gorai.007G027400, Gorai.007G195000, Gorai.009G318200, Gorai.009G427500, Gorai.013G183400, Gorai.008G269900,
Gorai.008G248200, Gorai.N001600, Gorai.013G079400, Gorai.002G111600, Gorai.005G114600, Gorai.006G195700, Gorai.011G190700, Gorai.004G239900, Gorai.001G243400, Gorai.004G191800, Gorai.001G253400, Gorai.007G221200, Gorai.009G398500, Gorai.012G039800, Gorai.011G276600, Gorai.013G191600, Gorai.007G023900, Gorai.001G201800, Gorai.001G188400, Gorai.009G250000, Gorai.009G414000, Gorai.007G122700, Gorai.009G055000, Gorai.009G428000, Gorai.002G025500,
Gorai.010G015100, Gorai.012G104000, Gorai.001G232700, Gorai.004G079000, Gorai.005G232500, Gorai.012G106000, Gorai.005G000500, Gorai.013G113000, Gorai.005G148100, Gorai.006G052900, Gorai.009G416900, Gorai.006G066700, Gorai.006G032000, Gorai.001G025700, Gorai.009G082100, Gorai.009G349500, Gorai.007G074400, Gorai.007G133300, Gorai.006G264900, Gorai.005G121300, Gorai.012G089500, Gorai.002G174100, Gorai.009G210100, Gorai.013G205700, Gorai.005G234100,
Gorai.004G005900, Gorai.001G070900, Gorai.013G000300, Gorai.006G220400, Gorai.009G243200, Gorai.013G099200, Gorai.008G102200, Gorai.011G065700, Gorai.005G079200, Gorai.008G021000, Gorai.010G134700, Gorai.008G232200, Gorai.001G186600, Gorai.007G204600, Gorai.005G051200, Gorai.009G023200, Gorai.011G028900, Gorai.004G117100, Gorai.013G154100, Gorai.007G232700, Gorai.011G045700, Gorai.N024700, Gorai.009G069700, Gorai.002G202400, Gorai.013G143600,
Gorai.011G071400, Gorai.001G231900, Gorai.004G173100, Gorai.005G036200, Gorai.005G102400, Gorai.001G054900, Gorai.008G280500, Gorai.011G208600, Gorai.001G127100, Gorai.007G090400, Gorai.013G118900, Gorai.008G092900, Gorai.007G311600, Gorai.008G230900, Gorai.001G232600, Gorai.011G134400, Gorai.004G008900, Gorai.004G293200, Gorai.002G125300, Gorai.006G011300, Gorai.011G149400, Gorai.009G165000, Gorai.009G096600, Gorai.006G071700, Gorai.005G165500,
Gorai.012G080300, Gorai.006G059900, Gorai.007G011400, Gorai.002G206100, Gorai.006G008100, Gorai.012G129400, Gorai.003G158200, Gorai.011G163200, Gorai.009G310400, Gorai.009G244300, Gorai.013G082000, Gorai.004G268000, Gorai.008G109400, Gorai.009G454200, Gorai.001G225300, Gorai.011G112400, Gorai.003G134700, Gorai.010G058500, Gorai.007G351700, Gorai.001G103000, Gorai.002G209500, Gorai.008G107000, Gorai.009G103400, Gorai.005G140300, Gorai.013G105700,
Gorai.006G091500, Gorai.010G252800, Gorai.008G080800, Gorai.009G108700, Gorai.007G194900, Gorai.001G235700, Gorai.004G172900, Gorai.003G061700, Gorai.010G191500, Gorai.007G285900, Gorai.007G251300, Gorai.009G037200, Gorai.009G127600, Gorai.002G153000, Gorai.008G221900, Gorai.003G118100, Gorai.001G249400, Gorai.010G070100, Gorai.008G114500, Gorai.011G114300, Gorai.004G103500, Gorai.010G164400, Gorai.002G002500, Gorai.013G124000, Gorai.003G160500,
Gorai.002G085700, Gorai.008G215300, Gorai.008G090400, Gorai.005G172100, Gorai.009G070700, Gorai.007G169400, Gorai.008G235300, Gorai.009G276100, Gorai.007G046100, Gorai.004G132400, Gorai.009G092500, Gorai.013G092000, Gorai.006G160100, Gorai.005G269100, Gorai.002G165700, Gorai.008G248600, Gorai.005G269200, Gorai.010G202600, Gorai.005G223800, Gorai.011G127400, Gorai.013G098100, Gorai.009G321100, Gorai.003G138600, Gorai.007G151200, Gorai.001G112400,
Gorai.010G200900, Gorai.008G238000, Gorai.008G134400, Gorai.009G423000, Gorai.001G173400, Gorai.013G053500, Gorai.009G104800, Gorai.009G040500, Gorai.011G035600, Gorai.009G253900, Gorai.008G150900, Gorai.004G259400, Gorai.005G152400, Gorai.008G142900, Gorai.001G100700, Gorai.005G112400, Gorai.009G289700, Gorai.006G049400, Gorai.007G305100, Gorai.006G262400, Gorai.007G003000, Gorai.009G280500, Gorai.007G132200, Gorai.009G427900, Gorai.013G071400,
Gorai.010G039500, Gorai.008G259300, Gorai.013G118200, Gorai.002G100000, Gorai.012G023300, Gorai.010G037300, Gorai.013G126100, Gorai.009G063100, Gorai.011G167200, Gorai.011G240000, Gorai.010G073100, Gorai.008G101500, Gorai.010G049400, Gorai.007G172600, Gorai.003G000400, Gorai.004G176600, Gorai.012G080600, Gorai.004G044700, Gorai.008G194000, Gorai.006G046800, Gorai.007G345200, Gorai.005G065800, Gorai.007G342500, Gorai.011G202500, Gorai.006G169500,
Gorai.006G196000, Gorai.013G186600, Gorai.006G194400, Gorai.006G065100, Gorai.001G232200, Gorai.N001000, Gorai.008G171400, Gorai.009G181100, Gorai.005G051000, Gorai.013G117900, Gorai.002G250300, Gorai.006G072600, Gorai.013G216700, Gorai.013G204900, Gorai.008G178500, Gorai.011G022800, Gorai.010G142200, Gorai.004G140000, Gorai.007G080800, Gorai.001G074300, Gorai.002G135100, Gorai.002G131600, Gorai.013G033900, Gorai.004G074400, Gorai.010G000300,
Gorai.009G232900, Gorai.013G107500, Gorai.002G166700, Gorai.004G018600, Gorai.007G017100, Gorai.007G016500, Gorai.005G017600, Gorai.010G161800, Gorai.007G012300, Gorai.005G265300, Gorai.004G278300, Gorai.012G054700, Gorai.006G228000, Gorai.008G079900, Gorai.003G086300, Gorai.012G121100, Gorai.013G141500, Gorai.005G109900, Gorai.013G116200, Gorai.002G184500, Gorai.009G377700, Gorai.002G224300, Gorai.004G209900, Gorai.002G150500, Gorai.006G257900,
Gorai.008G099400, Gorai.007G084500, Gorai.005G039100, Gorai.011G222500, Gorai.009G101100, Gorai.009G206600, Gorai.002G233800, Gorai.004G080100, Gorai.002G011800, Gorai.007G279100, Gorai.001G264100, Gorai.003G107300, Gorai.005G124800, Gorai.011G266300, Gorai.010G034800, Gorai.002G114300, Gorai.007G115100, Gorai.002G249200, Gorai.013G156400, Gorai.005G113600, Gorai.002G266300, Gorai.007G081700, Gorai.001G194100, Gorai.009G427700, Gorai.007G182000,
Gorai.003G129400, Gorai.009G173900, Gorai.007G020900, Gorai.011G036100, Gorai.009G181200, Gorai.010G021400, Gorai.006G014100, Gorai.001G014600, Gorai.005G220500, Gorai.006G119600, Gorai.004G079200, Gorai.011G118900, Gorai.008G243900, Gorai.007G232200, Gorai.006G257200, Gorai.007G321000, Gorai.008G087400, Gorai.005G057100, Gorai.012G005400, Gorai.005G018900, Gorai.011G000400, Gorai.009G277200, Gorai.009G322600, Gorai.001G045700, Gorai.011G175700,
Gorai.002G184200, Gorai.011G005200
